Organism: Ruegeria denitrificans. Proteins placed by automatic annotation (unreviewed entries).

Other members. Genes: mdoG (RUE5091_02816, A0A0P1ID26)

Pathway: osmoregulated periplasmic glucan (OPG) biosynthesis (glycan metabolism) in Ruegeria denitrificans.
